Organism: Dissulfurispira thermophila. Proteins placed by automatic annotation (unreviewed entries).

Member: thymidylate synthase (FAD) (EC 2.1.1.148). Genes: thyX (JZK55_07150, A0A7G1H0Y0)
  dUMP + (6R)-5,10-methylene-5,6,7,8-tetrahydrofolate + NADPH + H(+) = dTMP + (6S)-5,6,7,8-tetrahydrofolate + NADP(+) [RHEA:29043]

Pathway: dTTP biosynthesis (pyrimidine metabolism) in Dissulfurispira thermophila.
